Gut microbiome atlas model msp_1508: Nicotinate and nicotinamide metabolism
Organism: unclassified Ruminococcaceae (metagenomic species pangenome msp_1508)
12 reactions.
The model file names no subsystems; reactions are grouped by the subsystem or pathway that their identifiers have in BiGG, VMH, KEGG or MetaCyc, so a group may be only a fragment of its pathway.

1. ATP:NAD+ 2'-phosphotransferase (rxn00077), EC 2.7.1.23
   ATP + NAD => NADP + ADP  (cytosol)

2. NADPH:NAD+ oxidoreductase (B-specific) (rxn00083), EC 1.6.1.1, 1.6.1.2
   NAD + NADPH <=> NADH + NADP  (cytosol)

3. ATP:nicotinamide-nucleotide adenylyltransferase (rxn00105), EC 2.7.7.1, 2.7.7.18
   ATP + Nicotinamide ribonucleotide <=> NAD + PPi  (cytosol)

4. Nicotinamide-D-ribonucleotide amidohydrolase (rxn01669), EC 3.5.1.42
   H2O + Nicotinamide ribonucleotide => NH3 + Nicotinate ribonucleotide  (cytosol)

5. Nicotinate D-ribonucleotide:pyrophosphate phosphoribosyltransferase (rxn01265), EC 2.4.2.11
   PPi + Nicotinate ribonucleotide <=> H+ + PRPP + Niacin  (cytosol)

6. Nicotinate D-ribonucleoside:orthophosphate ribosyltransferase (rxn01647), EC 2.4.2.1
   Phosphate + Nicotinate D-ribonucleoside <=> Niacin + Ribose 1-phosphate  (cytosol)

7. N-Ribosylnicotinamide:orthophosphate ribosyltransferase (rxn01646), EC 2.4.2.1
   Phosphate + N-Ribosylnicotinamide <=> Nicotinamide + Ribose 1-phosphate  (cytosol)

8. ATP:nicotinamide-nucleotide adenylyltransferase (rxn02155), EC 2.7.7.1, 2.7.7.18
   ATP + Nicotinate ribonucleotide <=> PPi + Deamido-NAD  (cytosol)

9. Deamido-NAD+:L-glutamine amido-ligase (AMP-forming) (rxn00190), EC 6.3.5.1
   H2O + ATP + L-Glutamine + Deamido-NAD => NAD + PPi + AMP + L-Glutamate  (cytosol)

10. Nicotinate D-ribonucleotide phosphohydrolase (rxn02400), EC 3.1.3.5
   H2O + Nicotinate ribonucleotide => Phosphate + H+ + Nicotinate D-ribonucleoside  (cytosol)

11. Nicotinamide ribonucleotide phosphohydrolase (rxn01670), EC 3.1.3.5
   H2O + Nicotinamide ribonucleotide => Phosphate + H+ + N-Ribosylnicotinamide  (cytosol)

12. 2,3-Dimethylmalate hydro-lyase (rxn02202), EC 4.2.1.85
   2,3-Dimethylmalate <=> H2O + Dimethylmaleic acid  (cytosol)